# Glycerophospholipid metabolism - Anabaenopsis elenkinii
KEGG pathway aee00564
Organism: Anabaenopsis elenkinii (Prokaryotes > Bacteria > Cyanobacteriota > Anabaenopsis)
Projected from a reference pathway through KEGG orthologs, so not all of it need apply to this organism.
Class: Metabolism > Lipid metabolism

[Reactions]
  Phosphatidate => CDP-diacylglycerol. CTP + Phosphatidate <=> Diphosphate + CDP-diacylglycerol (R01799, EC 2.7.7.41). Catalysed by phosphatidate cytidylyltransferase: IM676_08170.
  1,2-Diacyl-sn-glycerol => Phosphatidate. ATP + 1,2-Diacyl-sn-glycerol <=> ADP + Phosphatidate (R02240, EC 2.7.1.107). Catalysed by diacylglycerol kinase (ATP): IM676_18290.
  sn-Glycero-3-phosphocholine => sn-Glycerol 3-phosphate + Choline. sn-Glycero-3-phosphocholine + H2O <=> Choline + sn-Glycerol 3-phosphate (R01030, EC 3.1.4.46). Catalysed by glycerophosphoryl diester phosphodiesterase: IM676_17850.
  sn-Glycerol 3-phosphate <=> Glycerone phosphate. sn-Glycerol 3-phosphate + NAD+ <=> Glycerone phosphate + NADH + H+ (R00842, EC 1.1.1.94). Catalysed by glycerol-3-phosphate dehydrogenase (NAD(P)+): IM676_02260.
  1-Acyl-sn-glycerol 3-phosphate => Phosphatidate. Phosphatidate + CoA <=> 1-Acyl-sn-glycerol 3-phosphate + Acyl-CoA (R02241, EC 2.3.1.51). Catalysed by 1-acyl-sn-glycerol-3-phosphate acyltransferase: IM676_11710.
  sn-Glycerol 3-phosphate <=> Glycerone phosphate. sn-Glycerol 3-phosphate + NADP+ <=> Glycerone phosphate + NADPH + H+ (R00844, EC 1.1.1.94). Catalysed by glycerol-3-phosphate dehydrogenase (NAD(P)+): IM676_02260.
  sn-Glycerol 3-phosphate => 1-Acyl-sn-glycerol 3-phosphate. Acyl phosphate + sn-Glycerol 3-phosphate <=> 1-Acyl-sn-glycerol 3-phosphate + Orthophosphate (R12241, EC 2.3.1.275). Catalysed by acyl phosphate:glycerol-3-phosphate acyltransferase: plsY (IM676_01255).
  sn-Glycero-3-phosphoethanolamine => Ethanolamine + sn-Glycerol 3-phosphate. sn-Glycero-3-phosphoethanolamine + H2O <=> Ethanolamine + sn-Glycerol 3-phosphate (R01470, EC 3.1.4.46). Catalysed by glycerophosphoryl diester phosphodiesterase: IM676_17850.
  CDP-diacylglycerol => Phosphatidylglycerophosphate. CDP-diacylglycerol + sn-Glycerol 3-phosphate <=> CMP + Phosphatidylglycerophosphate (R01801, EC 2.7.8.5). Catalysed by CDP-diacylglycerol---glycerol-3-phosphate 3-phosphatidyltransferase: pgsA (IM676_11570).
  Phosphatidylglycerophosphate => Phosphatidylglycerol. Phosphatidylglycerophosphate + H2O <=> Phosphatidylglycerol + Orthophosphate (R02029, EC 3.1.3.27). Catalysed by phosphatidylglycerophosphatase: IM676_10195.
